MapMan bin: Cellular respiration > oxidative phosphorylation > cytochrome c oxidase complex > assembly > assembly factor *(COX14)
Species: Solanum tuberosum
Database: MapMan bin assignment (Mercator4 v7, UniTato)
Identifier: 2.4.5.3.4
Parent bin: Cellular respiration > oxidative phosphorylation > cytochrome c oxidase complex > assembly

Genes assigned to this bin (3):
- Sotub06g027300
- PGSC0003DMG400033058
- Sotub03g027010
